A KEGG organism pathway
Organism: Streptomyces malaysiensis HNM0141 (Prokaryotes > Bacteria > Actinomycetota > Streptomyces)
Derived from the reference map by orthology, which does not show that the pathway is active here.

Genes
  ligA (I1A49_30990): NAD-dependent DNA ligase LigA [K01972; EC 6.5.1.2]
  dnaE (I1A49_06050): DNA polymerase III subunit alpha [K02337; EC 2.7.7.7]
  dnaE (I1A49_13135): DNA polymerase III subunit alpha [K02337; EC 2.7.7.7]
  dnaN (I1A49_23440): DNA polymerase III subunit beta [K02338; EC 2.7.7.7]
  holA (I1A49_16755): DNA polymerase III subunit delta [K02340; EC 2.7.7.7]
  I1A49_22040: DNA polymerase III subunit delta' [K02341; EC 2.7.7.7]
  I1A49_12095: DEDDh family exonuclease [K02342; EC 2.7.7.7]
  I1A49_33610: 3'-5' exonuclease [K02342; EC 2.7.7.7]
  I1A49_36220: 3'-5' exonuclease [K02342; EC 2.7.7.7]
  I1A49_17315: single-stranded DNA-binding protein [K03111]
  I1A49_23300: single-stranded DNA-binding protein [K03111]
  I1A49_28630: exodeoxyribonuclease VII large subunit [K03601; EC 3.1.11.6]
  I1A49_28625: exodeoxyribonuclease VII small subunit [K03602; EC 3.1.11.6]
  pcrA (I1A49_20550): DNA helicase PcrA [K03657; EC 5.6.2.4]
  I1A49_29375: ATP-dependent helicase [K03657; EC 5.6.2.4]
  I1A49_29395: ATP-dependent DNA helicase UvrD2 [K03657; EC 5.6.2.4]
  I1A49_27700: DNA adenine methylase [K06223; EC 2.1.1.72]

The pathway described above: Mismatch repair - Streptomyces malaysiensis HNM0141
KEGG pathway ssoi03430
Class: Genetic Information Processing > Replication and repair
